Organism: Gloeobacter violaceus PCC 7421. Proteins placed by automatic annotation (unreviewed entries).

Sub-pathway: 2-amino-4-hydroxy-6-hydroxymethyl-7,8-dihydropteridine diphosphate from 7,8-dihydroneopterin triphosphate
Step 3 of 4: dihydroneopterin aldolase (EC 4.1.2.25). Genes: glr1487 (Q7NKJ0)
  7,8-dihydroneopterin = 6-hydroxymethyl-7,8-dihydropterin + glycolaldehyde [RHEA:10540]
Step 4 of 4: 2-amino-4-hydroxy-6-hydroxymethyldihydropteridine diphosphokinase (EC 2.7.6.3). Genes: glr2647 (Q7NH90)
  6-hydroxymethyl-7,8-dihydropterin + ATP = (7,8-dihydropterin-6-yl)methyl diphosphate + AMP + H(+) [RHEA:11412]

Sub-pathway: 7,8-dihydrofolate from 2-amino-4-hydroxy-6-hydroxymethyl-7,8-dihydropteridine diphosphate and 4-aminobenzoate
Step 1 of 2: dihydropteroate synthase (EC 2.5.1.15). Genes: folP (Q7NN73)
  (7,8-dihydropterin-6-yl)methyl diphosphate + 4-aminobenzoate = 7,8-dihydropteroate + diphosphate [RHEA:19949]

Sub-pathway: 5,6,7,8-tetrahydrofolate from 7,8-dihydrofolate
Step 1 of 1: dihydrofolate reductase (EC 1.5.1.3). Genes: glr2476 (Q7NHQ9)
  (6S)-5,6,7,8-tetrahydrofolate + NADP(+) = 7,8-dihydrofolate + NADPH + H(+) [RHEA:15009]

Pathway: tetrahydrofolate biosynthesis (cofactor biosynthesis) in Gloeobacter violaceus PCC 7421.
